Organism: Aromatoleum tolulyticum. Proteins placed by automatic annotation (unreviewed entries).

Sub-pathway: dinitrogen from nitrate
Step 4 of 4: nitrous-oxide reductase (EC 1.7.2.4). Genes: nosZ (SAMN05421829_10986, A0A1N6XQZ6)
  N2 + 2 Fe(III)-[cytochrome c] + H2O = nitrous oxide + 2 Fe(II)-[cytochrome c] + 2 H(+) [RHEA:43108]

Pathway: nitrate reduction (denitrification) (nitrogen metabolism) in Aromatoleum tolulyticum.
